MapMan bin: Chromatin organisation > DNA methylation > RNA-independent DNA methylation > chromatin remodeling factor (DDM1)
Species: Durio zibethinus
Database: MapMan bin assignment (PLAZA 5.0)
Identifier: 12.5.2.1
Parent bin: Chromatin organisation > DNA methylation > RNA-independent DNA methylation

Genes assigned to this bin (1):
- Duzib147G0357
